Taurine and hypotaurine metabolism in Methanocaldococcus sp. (strain FS406-22)
Subsystem of Path2Models BMID000000140865, a genome-scale metabolic model of Methanocaldococcus sp. (strain FS406-22). It holds 1 reaction and 2 genes.
The model assigns no subsystems; reactions are grouped by the KEGG pathway of their KEGG reaction, so a group may be only a fragment of its pathway. Arrows are two-way because the pipeline did not curate directions.

1. L-glutamate:NAD+ oxidoreductase (deaminating) (MNXR32818_i), EC 1.4.1.2, 1.4.1.3, 1.4.1.4
   H2O + NAD(+) + L-glutamate ⇌ H(+) + NADH(2-) + NH4(+) + 2-oxoglutarate  (intracellular)
   Genes: MFS40622_RS00345 [MFS40622_0068] or MFS40622_RS07540 [MFS40622_1497]